# Lipid metabolism > phytosterol biosynthesis > plant sterol pathway > sterol C-24 methyltransferase

Organism: Quercus lobata
Source: MapMan bin assignment (PLAZA 5.0)

Genes assigned to this bin (4):
LOC115986962, QL11p053824, SMT3, LOC115953357

Identifier: 5.5.1.1
Parent bin: Lipid metabolism > phytosterol biosynthesis > plant sterol pathway
